# Degradation of flavonoids - Lachnoclostridium sp. YL32
KEGG pathway lacy00946
Organism: Lachnoclostridium sp. YL32 (Prokaryotes > Bacteria > Clostridia > Lachnoclostridium)
Projected from a reference pathway through KEGG orthologs, so not all of it need apply to this organism.
Class: Metabolism > Biosynthesis of other secondary metabolites

## Reactions
  Daidzin => Daidzein. Daidzin + H2O <=> Daidzein + beta-D-Glucose (R13051, EC 3.2.1.21). Catalysed by beta-glucosidase: A4V08_21260, A4V08_23735, A4V08_23740, A4V08_36015.
  Genistin => Genistein. Genistin + H2O <=> Genistein + beta-D-Glucose (R13052, EC 3.2.1.21). Catalysed by beta-glucosidase: A4V08_21260, A4V08_23735, A4V08_23740, A4V08_36015.
  Isoquercitrin => Quercetin. Isoquercitrin + H2O <=> Quercetin + beta-D-Glucose (R13065, EC 3.2.1.21). Catalysed by beta-glucosidase: A4V08_21260, A4V08_23735, A4V08_23740, A4V08_36015.
  Naringenin 7-O-beta-D-glucoside => Naringenin. Naringenin 7-O-beta-D-glucoside + H2O <=> Naringenin + beta-D-Glucose (R13081, EC 3.2.1.21). Catalysed by beta-glucosidase: A4V08_21260, A4V08_23735, A4V08_23740, A4V08_36015.
